Lipoprotein biosynthesis (signal peptide cleavage) in Aurantiacibacter gangjinensis

Class: Protein modification. Proteins placed by automatic annotation (unreviewed entries).

Other members. Genes: lspA (AAW01_08765, A0A0G9MLS7)
